Pathway: Arginine and proline metabolism - Halosquirtibacter laminarini
KEGG pathway hlam00330
Organism: Halosquirtibacter laminarini (Prokaryotes > Bacteria > Bacteroidota > Halosquirtibacter)
Genes are placed on KEGG's reference pathway by orthology. The organism may not use every step.
Only part of this genome's gene assignments is listed here.
Class: Metabolism > Amino acid metabolism

## Proline metabolism (module M00972, complete in this genome)
1. L-Ornithine <=> L-Glutamate 5-semialdehyde. L-Ornithine + 2-Oxoglutarate <=> L-Glutamate 5-semialdehyde + L-Glutamate (R00667, EC 2.6.1.13). Catalysed by ornithine--oxo-acid transaminase: rocD (K4L44_10545).
2. L-Glutamate 5-semialdehyde <=> (S)-1-Pyrroline-5-carboxylate. L-Glutamate 5-semialdehyde <=> (S)-1-Pyrroline-5-carboxylate + H2O (R03314). Non-enzymatic.
3. (S)-1-Pyrroline-5-carboxylate <=> L-Proline. L-Proline + NAD+ <=> (S)-1-Pyrroline-5-carboxylate + NADH + H+ (R01248, EC 1.5.1.2). Catalysed by pyrroline-5-carboxylate reductase: proC (K4L44_13635). Alternatively: L-Proline + NADP+ <=> (S)-1-Pyrroline-5-carboxylate + NADPH + H+ (R01251, EC 1.5.1.2). Catalysed by pyrroline-5-carboxylate reductase: proC.
4. L-Proline => (S)-1-Pyrroline-5-carboxylate. Reaction R01253.

## Further reactions
- L-Arginine => Agmatine. L-Arginine <=> Agmatine + CO2 (R00566, EC 4.1.1.19). Catalysed by arginine decarboxylase: speA (K4L44_10800).
- L-Glutamate => L-Glutamyl 5-phosphate. ATP + L-Glutamate <=> ADP + L-Glutamyl 5-phosphate (R00239, EC 2.7.2.11). Catalysed by glutamate 5-kinase: proB (K4L44_13630).
- L-Glutamate 5-semialdehyde => L-Glutamate. L-Glutamate 5-semialdehyde + NADP+ + H2O <=> L-Glutamate + NADPH + H+ (R13148, EC 1.2.1.88). Catalysed by 1-pyrroline-5-carboxylate dehydrogenase: pruA (K4L44_00780).
- N1-[(S)-3-amino-3-carboxypropyl]agmatine => N1-(3-Aminopropyl)agmatine. N1-[(S)-3-amino-3-carboxypropyl]agmatine <=> N1-(3-Aminopropyl)agmatine + CO2 (R13284, EC 4.1.1.127). Catalysed by carboxyaminopropylagmatine decarboxylase: nspC (K4L44_03555).
- L-Glutamate 5-semialdehyde => L-Glutamate. L-Glutamate 5-semialdehyde + NAD+ + H2O <=> L-Glutamate + NADH + H+ (R00245, EC 1.2.1.88). Catalysed by 1-pyrroline-5-carboxylate dehydrogenase: pruA.
- (S)-1-Pyrroline-5-carboxylate => L-Glutamate. (S)-1-Pyrroline-5-carboxylate + NAD+ + 2 H2O <=> L-Glutamate + NADH + H+ (R00707, EC 1.2.1.88). Catalysed by 1-pyrroline-5-carboxylate dehydrogenase: pruA.
- L-1-Pyrroline-3-hydroxy-5-carboxylate => Hydroxyproline. Hydroxyproline + NAD+ <=> L-1-Pyrroline-3-hydroxy-5-carboxylate + NADH + H+ (R03291, EC 1.5.1.2). Catalysed by pyrroline-5-carboxylate reductase: proC.
- L-1-Pyrroline-3-hydroxy-5-carboxylate => Hydroxyproline. Hydroxyproline + NADP+ <=> L-1-Pyrroline-3-hydroxy-5-carboxylate + NADPH + H+ (R03293, EC 1.5.1.2). Catalysed by pyrroline-5-carboxylate reductase: proC.
- L-4-Hydroxyglutamate semialdehyde => L-erythro-4-Hydroxyglutamate. L-erythro-4-Hydroxyglutamate + NADH + H+ <=> L-4-Hydroxyglutamate semialdehyde + NAD+ + H2O (R05051, EC 1.2.1.88). Catalysed by 1-pyrroline-5-carboxylate dehydrogenase: pruA.
- L-1-Pyrroline-3-hydroxy-5-carboxylate => L-erythro-4-Hydroxyglutamate. L-1-Pyrroline-3-hydroxy-5-carboxylate + NAD+ + 2 H2O <=> L-erythro-4-Hydroxyglutamate + NADH + H+ (R04444, EC 1.2.1.88). Catalysed by 1-pyrroline-5-carboxylate dehydrogenase: pruA.
- L-1-Pyrroline-3-hydroxy-5-carboxylate => L-erythro-4-Hydroxyglutamate. L-1-Pyrroline-3-hydroxy-5-carboxylate + NADP+ + 2 H2O <=> L-erythro-4-Hydroxyglutamate + NADPH + H+ (R04445, EC 1.2.1.88). Catalysed by 1-pyrroline-5-carboxylate dehydrogenase: pruA.

## Modules complete in this genome
- Proline biosynthesis, glutamate => proline (M00015)
- Proline metabolism (M00972)
